PlantSEED subsystem: Polyunsaturated fatty acids biosynthesis

Organism: Citrus sinensis. PlantSEED functional roles with their genes and reactions; genes were assigned by protein similarity to curated Arabidopsis enzymes.

Long-chain-fatty-acid--CoA ligase (EC 6.2.1.3)
  genes: orange1.1g006047m, orange1.1g005874m, orange1.1g010455m, orange1.1g005867m, orange1.1g004568m, orange1.1g005406m, orange1.1g005468m
  ATP + CoA + octanoate <=> PPi + AMP + Octanoyl-CoA
  ATP + CoA + Decanoate <=> PPi + AMP + Decanoyl-CoA
  ATP + CoA + Linoleate <=> PPi + AMP + Linoleoyl-CoA
  ATP + CoA + Palmitate <=> PPi + AMP + Palmitoyl-CoA
  ATP + CoA + Myristic acid <=> PPi + AMP + Myristoyl-CoA
  ATP + CoA + ocdca <=> PPi + AMP + strcoa
  ATP + CoA + Oleate <=> PPi + AMP + cis-octadec-9-enoyl-coa
  ATP + CoA + Nervonic acid <=> PPi + AMP + Nervonoyl-CoA
  ATP + CoA + Docosanoate <=> PPi + AMP + Behenoyl-CoA
Omega-6 fatty acid desaturase (EC 1.14.19.-)
  genes: orange1.1g048603m, orange1.1g016781m, orange1.1g040843m
  O2 + Donor-H2 + Oleoyl-groups <=> 2 H2O + Acceptor + Linoleoyl-groups
  1-(9Z-octadecenoyl)-2-(7Z,10Z-hexadecadienoyl)-3-O-beta-D-galactosyl-sn-glycerol <=> 2 H+ + 1-(9Z,12Z-octadecadienoyl)-2-(7Z,10Z-hexadecadienoyl)-3-O-beta-D-galactosyl-sn-glycerol
  1-(9Z,12Z,15Z-octadecatrienoyl)-2-(7Z-hexadecenoyl)-3-O-beta-D-galactosyl-sn-glycerol <=> 2 H+ + 1-(9Z,12Z,15Z-octadecatrienoyl)-2-(7Z,10Z-hexadecadienoyl)-3-O-beta-D-galactosyl-sn-glycerol
  1-(9Z-octadecenoyl)-2-(7Z,10Z,13Z-hexadecatrienoyl)-3-O-beta-D-galactosyl-sn-glycerol <=> 2 H+ + 1-(9Z,12Z-octadecadienoyl)-2-(7Z,10Z,13Z-hexadecatrienoyl)-3-O-beta-D-galactosyl-sn-glycerol
  1-18:1-2-16:0-digalactosyldiacylglycerol <=> 2 H+ + 1-18:2-2-16:0-digalactosyldiacylglycerol
  1-(9Z-octadecenoyl)-2-(7Z-hexadecenoyl)-3-O-beta-D-galactosyl-sn-glycerol, <=> 2 H+ + 1-(9Z,12Z-octadecadienoyl)-2-(7Z-hexadecenoyl)-3-O-beta-D-galactosyl-sn-glycerol
  1-(9Z-octadecenoyl)-2-(7Z-hexadecenoyl)-3-O-beta-D-galactosyl-sn-glycerol, <=> 2 H+ + 1-(9Z-octadecenoyl)-2-(7Z,10Z-hexadecadienoyl)-3-O-beta-D-galactosyl-sn-glycerol
  1-(9Z-octadecenoyl)-2-(3E-hexadecenoyl)-sn-glycero-3-phospho-(1'-sn-glycerol) <=> 2 H+ + 1-(9Z,12Z-octadecadienoyl)-2-(3E-hexadecenoyl)-sn-glycero-3-phospho-(1'-sn-glycerol)
  1-(9Z,12Z-octadecadienoyl)-2-(7Z-hexadecenoyl)-3-O-beta-D-galactosyl-sn-glycerol <=> 2 H+ + 1-(9Z,12Z-octadecadienoyl)-2-(7Z,10Z-hexadecadienoyl)-3-O-beta-D-galactosyl-sn-glycerol
  1-(9Z-octadecenoyl)-2-hexadecanoyl-3-O-beta-D-galactosyl-sn-glycerol <=> 2 H+ + 1-(9Z,12Z-octadecadienoyl)-2-hexadecanoyl-3-O-beta-D-galactosyl-sn-glycerol
  1-18:1-2-16:0-phosphatidylglycerol <=> 2 H+ + 1-(9Z,12Z-octadecadienoyl)-2-hexadecanoyl-sn-glycero-3-phospho-(1'-sn-glycerol)

Class: Fatty acids

MetaCyc pathways covered: linoleate biosynthesis I (plants)